Pentose phosphate pathway in Aliivibrio sp.
Subsystem of Aliivibrio_sp__A10_bc56__testmultiplegenomes_RAST_fbamodel_SEED_model (TheMEMOLab/SalmonMicrobialGenomeAtlas_SMGA), a genome-scale metabolic model of Aliivibrio sp.. It holds 17 reactions and 19 genes.
The model file names no subsystems; reactions are grouped by the subsystem or pathway that their identifiers have in BiGG, VMH, KEGG or MetaCyc, so a group may be only a fragment of its pathway.

reaction | equation | compartment | EC | gene rule | PMID
ATP:2-dehydro-3-deoxy-D-gluconate 6-phosphotransferase | ATP + 2-keto-3-deoxygluconate => ADP + H+ + 2-Keto-3-deoxy-6-phosphogluconate | cytosol_0 | 2.7.1.178, 2.7.1.45 | Aliivibrio_sp._A10_bc56__testmultiplegenomes.RAST.CDS.3812 or Aliivibrio_sp._A10_bc56__testmultiplegenomes.RAST.CDS.3987 | -
2 dehydro 3 deoxy D gluconate 6 phosphate D glyceraldehyde 3 phosphate lyase | 2-Keto-3-deoxy-6-phosphogluconate => Pyruvate + Glyceraldehyde3-phosphate | cytosol_0 | 4.1.2.-, 4.1.2.14 | Aliivibrio_sp._A10_bc56__testmultiplegenomes.RAST.CDS.1157 or Aliivibrio_sp._A10_bc56__testmultiplegenomes.RAST.CDS.3986 or Aliivibrio_sp._A10_bc56__testmultiplegenomes.RAST.CDS.3811 or Aliivibrio_sp._A10_bc56__testmultiplegenomes.RAST.CDS.2365 | -
sedoheptulose 7 phosphate D glyceraldehyde 3 phosphate glyceronetransferase | Glyceraldehyde3-phosphate + Sedoheptulose7-phosphate <=> D-fructose-6-phosphate + D-Erythrose4-phosphate | cytosol_0 | 2.2.1.2 | Aliivibrio_sp._A10_bc56__testmultiplegenomes.RAST.CDS.3549 | -
Sedoheptulose 7 phosphate D glyceraldehyde 3 phosphate glycolaldehyde transferase | Glyceraldehyde3-phosphate + Sedoheptulose7-phosphate <=> ribose-5-phosphate + D-Xylulose5-phosphate | cytosol_0 | 2.2.1.1 | Aliivibrio_sp._A10_bc56__testmultiplegenomes.RAST.CDS.3550 or Aliivibrio_sp._A10_bc56__testmultiplegenomes.RAST.CDS.615 | -
D ribose 5 phosphate aldose ketose isomerase | ribose-5-phosphate <=> D-Ribulose5-phosphate | cytosol_0 | 5.3.1.6 | Aliivibrio_sp._A10_bc56__testmultiplegenomes.RAST.CDS.574 | -
D-Ribulose-5-phosphate 3-epimerase | D-Ribulose5-phosphate <=> D-Xylulose5-phosphate | cytosol_0 | 5.1.3.1 | Aliivibrio_sp._A10_bc56__testmultiplegenomes.RAST.CDS.779 | -
ATP D ribose 5 phosphate diphosphotransferase | ATP + ribose-5-phosphate <=> AMP + H+ + PRPP | cytosol_0 | 2.7.6.1 | Aliivibrio_sp._A10_bc56__testmultiplegenomes.RAST.CDS.1843 | -
D-Ribose 1,5-phosphomutase | Ribose 1-phosphate <=> ribose-5-phosphate | cytosol_0 | 5.4.2.2, 5.4.2.7 | Aliivibrio_sp._A10_bc56__testmultiplegenomes.RAST.CDS.1569 | -
2 deoxy D ribose 5 phosphate acetaldehyde lyase D glyceraldehyde 3 phosphate forming | deoxyribose-5-phosphate <=> Acetaldehyde + Glyceraldehyde3-phosphate | cytosol_0 | 4.1.2.4 | Aliivibrio_sp._A10_bc56__testmultiplegenomes.RAST.CDS.1567 | -
6-Phospho-D-glucono-1,5-lactone lactonohydrolase | H2O + 6-phospho-D-glucono-1-5-lactone => H+ + 6-Phospho-D-gluconate | cytosol_0 | 3.1.1.31 | Aliivibrio_sp._A10_bc56__testmultiplegenomes.RAST.CDS.3189 | -
6 Phospho D gluconate hydro lyase2 dehydro 3 deoxy 6 phospho D gluconate forming | 6-Phospho-D-gluconate => H2O + 2-Keto-3-deoxy-6-phosphogluconate | cytosol_0 | 4.2.1.12 | Aliivibrio_sp._A10_bc56__testmultiplegenomes.RAST.CDS.2362 | -
6-Phospho-D-gluconate:NADP+ 2-oxidoreductase (decarboxylating) | NADP + 6-Phospho-D-gluconate => NADPH + CO2 + D-Ribulose5-phosphate | cytosol_0 | 1.1.1.351, 1.1.1.44 | Aliivibrio_sp._A10_bc56__testmultiplegenomes.RAST.CDS.3190 or Aliivibrio_sp._A10_bc56__testmultiplegenomes.RAST.CDS.3190 | -
6-Phospho-D-gluconate hydro-lyase(2-dehydro-3-deoxy-6-phospho-D-gluconate-forming) | 6-Phospho-D-gluconate => H2O + 2-Dehydro-3-deoxy-D-galactonate 6-phosphate | cytosol_0 | 4.2.1.12 | Aliivibrio_sp._A10_bc56__testmultiplegenomes.RAST.CDS.2362 | -
ATP:D-Gluconate 6-phosphotransferase | ATP + GLCN => ADP + H+ + 6-Phospho-D-gluconate | cytosol_0 | 2.7.1.12 | Aliivibrio_sp._A10_bc56__testmultiplegenomes.RAST.CDS.2363 | -
ATP:D-ribose 5-phosphotransferase | ATP + D-Ribose => ADP + H+ + ribose-5-phosphate | cytosol_0 | 2.7.1.15 | Aliivibrio_sp._A10_bc56__testmultiplegenomes.RAST.CDS.2610 | -
2-Deoxy-D-ribose 1-phosphate 1,5-phosphomutase | deoxyribose-1-phosphate <=> deoxyribose-5-phosphate | cytosol_0 | 5.4.2.7 | Aliivibrio_sp._A10_bc56__testmultiplegenomes.RAST.CDS.1569 | -
Deoxyribokinase | ADP + H+ + deoxyribose-5-phosphate <=> ATP + Thyminose | cytosol_0 | 2.7.1.15 | Aliivibrio_sp._A10_bc56__testmultiplegenomes.RAST.CDS.2610 | -